Adenosylcobalamin biosynthesis in Desulfomicrobium norvegicum

Class: Cofactor biosynthesis. Proteins placed by automatic annotation (unreviewed entries).

Sub-pathway: cob(II)yrinate a,c-diamide from sirohydrochlorin (anaerobic route)
Step 6 of 10: cobalt-precorrin-5B (C(1))-methyltransferase (EC 2.1.1.195). Genes: cbiD (SAMN05421830_11477, A0A8G2F8Q1)
  Co-precorrin-5B + S-adenosyl-L-methionine = Co-precorrin-6A + S-adenosyl-L-homocysteine [RHEA:26285]
Step 10 of 10: cobyrinate a,c-diamide synthase (glutamine-hydrolyzing) (EC 6.3.5.11). Genes: cbiA (SAMN05421830_11724, A0A8G2F8W2), cbiA (SAMN05421830_11476, A0A8G2FFP8)
  cob(II)yrinate + 2 L-glutamine + 2 ATP + 2 H2O = cob(II)yrinate a,c diamide + 2 L-glutamate + 2 ADP + 2 phosphate + 2 H(+) [RHEA:26289]

Sub-pathway: adenosylcobalamin from cob(II)yrinate a,c-diamide
Step 2 of 7: corrinoid adenosyltransferase (EC 2.5.1.17). Genes: SAMN05421830_101725 (A0A8G2C0J4)
  2 cob(II)alamin + reduced [electron-transfer flavoprotein] + 2 ATP = 2 adenosylcob(III)alamin + 2 triphosphate + oxidized [electron-transfer flavoprotein] + 3 H(+) [RHEA:28671]
  2 cob(II)yrinate a,c diamide + reduced [electron-transfer flavoprotein] + 2 ATP = 2 adenosylcob(III)yrinate a,c-diamide + 2 triphosphate + oxidized [electron-transfer flavoprotein] + 3 H(+) [RHEA:11528]
Step 5 of 7: adenosylcobinamide-phosphate guanylyltransferase (EC 2.7.7.62); adenosylcobinamide kinase (EC 2.7.1.156). Genes: SAMN05421830_102163 (A0A8G2C106)
  adenosylcob(III)inamide phosphate + GTP + H(+) = adenosylcob(III)inamide-GDP + diphosphate [RHEA:22712]
  adenosylcob(III)inamide + GTP = adenosylcob(III)inamide phosphate + GDP + H(+) [RHEA:15765]
  adenosylcob(III)inamide + ATP = adenosylcob(III)inamide phosphate + ADP + H(+) [RHEA:15769]
Step 7 of 7: adenosylcobinamide-GDP ribazoletransferase (EC 2.7.8.26). Genes: cobS (SAMN05421830_101441, A0A8G2F327)
  alpha-ribazole 5'-phosphate + adenosylcob(III)inamide-GDP = adenosylcob(III)alamin 5'-phosphate + GMP + H(+) [RHEA:23560]
  alpha-ribazole + adenosylcob(III)inamide-GDP = adenosylcob(III)alamin + GMP + H(+) [RHEA:16049]

Not placed at a step:
Member: threonine-phosphate decarboxylase (EC 4.1.1.81). Genes: cobQ (SAMN05421830_110156, A0A8G2C4K5)
  O-phospho-L-threonine + H(+) = (R)-1-aminopropan-2-yl phosphate + CO2 [RHEA:11492]
Other members. Genes: SAMN05421830_10782 (A0A8G2C3K6), SAMN05421830_11479 (A0A8G2C5F3), SAMN05421830_11480 (A0A8G2C5F4), SAMN05421830_11478 (A0A8G2C5G0), SAMN05421830_11475 (A0A8G2F748), cobD (SAMN05421830_103103, A0A8G2F7E4)
